EMBL GEMs Mycoplasma penetrans HF 2: Pyruvate metabolism
Organism: Mycoplasma penetrans HF 2
4 reactions and 3 genes.
The model file names no subsystems; reactions are grouped by the subsystem or pathway that their identifiers have in BiGG, VMH, KEGG or MetaCyc, so a group may be only a fragment of its pathway.

reaction | equation | compartment | EC | gene rule | PMID
Acetate kinase | Acetate + ATP ⇌ Acetyl phosphate + ADP | cytosol | 2.7.2.15 | WP_011077392.1 | -
Phosphotransacetylase | Acetyl-CoA + Phosphate ⇌ Acetyl phosphate + CoA | cytosol | 2.3.1.8 | WP_011077327.1 | -
Aldose reductase (acetol) | Acetol + H+ + NADPH → (S)-Propane-1,2-diol + NADP+ | cytosol | - | - | -
D-lactate dehydrogenase | D-Lactate + NAD+ ⇌ H+ + NADH + Pyruvate | cytosol | 1.1.1.28 | WP_011077092.1 | -